Organism: Hoeflea phototrophica DFL-43. Proteins placed by automatic annotation (unreviewed entries).

Sub-pathway: isocitrate from oxaloacetate
Step 1 of 2: citrate synthase (unknown stereospecificity) (EC 2.3.3.16); citrate (Si)-synthase (EC 2.3.3.1). Genes: HPDFL43_07117 (A9DCY3)
  oxaloacetate + acetyl-CoA + H2O = citrate + CoA + H(+) [RHEA:16845]
Step 2 of 2: aconitate hydratase (EC 4.2.1.3); 2-methylisocitrate dehydratase (EC 4.2.1.99). Genes: HPDFL43_18172 (A9CU46)
  citrate = D-threo-isocitrate [RHEA:10336]
  (2S,3R)-3-hydroxybutane-1,2,3-tricarboxylate = 2-methyl-cis-aconitate + H2O [RHEA:17941]

Sub-pathway: succinate from succinyl-CoA (ligase route)
Step 1 of 1: succinate--CoA ligase (ADP-forming) (EC 6.2.1.5); succinate--CoA ligase (GDP-forming) (EC 6.2.1.4). Genes: sucD (HPDFL43_17815, A9DG17)
  succinate + ATP + CoA = succinyl-CoA + ADP + phosphate [RHEA:17661]
  GTP + succinate + CoA = succinyl-CoA + GDP + phosphate [RHEA:22120]
Step 1 of 1: succinate--CoA ligase (ADP-forming) (EC 6.2.1.5); succinate--CoA ligase (GDP-forming) (EC 6.2.1.4); malate--CoA ligase (EC 6.2.1.9). Genes: sucC (HPDFL43_17820, A9DG18)
  succinate + ATP + CoA = succinyl-CoA + ADP + phosphate [RHEA:17661]
  GTP + succinate + CoA = succinyl-CoA + GDP + phosphate [RHEA:22120]
  (S)-malate + ATP + CoA = (S)-malyl-CoA + ADP + phosphate [RHEA:26193]

Sub-pathway: fumarate from succinate (eukaryal route)
Step 1 of 1: succinate dehydrogenase (EC 1.3.5.1). Genes: HPDFL43_17870 (A9DG33), HPDFL43_17875 (A9DG35)
  a quinone + succinate = fumarate + a quinol [RHEA:40523]

Not placed at a step:
Other members. Genes: HPDFL43_17880 (A9DG37), HPDFL43_11321 (A9DGH5)

Pathway: tricarboxylic acid cycle (carbohydrate metabolism) in Hoeflea phototrophica DFL-43.
